MapMan bin: Protein homeostasis > proteolysis > metallopeptidase activities > FtsH endopeptidase activities > FtsH mitochondrial protease complexes > m-AAA protease heterodimers > component prohibitin
Species: Zea mays
Database: MapMan bin assignment (MapMan store resource 537)
Identifier: 19.4.5.8.1.2.2
Parent bin: Protein homeostasis > proteolysis > metallopeptidase activities > FtsH endopeptidase activities > FtsH mitochondrial protease complexes > m-AAA protease heterodimers

Genes assigned to this bin (2):
- LOC541816 (prohibitin 2)
- LOC541817 (prohibitin 3)
